Streptomycin biosynthesis - Parascardovia denticolens
KEGG pathway pdo00521
Organism: Parascardovia denticolens (Prokaryotes > Bacteria > Actinomycetota > Parascardovia)
Projected from a reference pathway through KEGG orthologs, so not all of it need apply to this organism.
Class: Metabolism > Biosynthesis of other secondary metabolites

Streptomycin is an aminocyclitol-aminoglycoside antibiotic produced by Streptomyces griseus. Streptomycin consists of aminocyclitol (streptidine), 6-deoxyhexose (streptose), and N-methyl-L-glucosamine moieties, which are formed by independent biosynthetic pathways. All of the moieties are derived from D-glucose. The streptidine moiety is synthesized via myo-inositol, which is then oxidized at C-1 and transaminated to give scyllo-inosamine. After phosphorylation, the compound is transamidinated by arginine. The same procedure is repeated at the C-3 position. The streptose moiety is made from D-glucose via a dTDP-glucose pathway. The exact biosynthetic route for the N-methyl-L-glucosamine moiety is unknown, though the biosynthetic gene cluster have been proposed.

Reactions
  dTDP-glucose => dTDP-4-oxo-6-deoxy-D-glucose. dTDP-glucose <=> dTDP-4-oxo-6-deoxy-D-glucose + H2O (R06513, EC 4.2.1.46). Catalysed by dTDP-glucose 4,6-dehydratase: PSDT_0241.
  D-Glucose 1-phosphate <=> D-Glucose 6-phosphate (R08639, EC 5.4.2.2). Catalysed by phosphoglucomutase: PSDT_1019.
  D-Glucose 6-phosphate <=> 1D-myo-Inositol 3-phosphate (R07324, EC 5.5.1.4). Catalysed by myo-inositol-1-phosphate synthase: PSDT_0121.
  1D-myo-Inositol 3-phosphate => myo-Inositol. 1D-myo-Inositol 3-phosphate + H2O <=> myo-Inositol + Orthophosphate (R01187, EC 3.1.3.25). Catalysed by myo-inositol-1(or 4)-monophosphatase: PSDT_1160.
  D-Glucose => D-Glucose 6-phosphate. ATP + D-Glucose <=> ADP + D-Glucose 6-phosphate (R00299, EC 2.7.1.2). Catalysed by glucokinase: PSDT_0729.
